MapMan bin: DNA damage response > base excision repair (BER) > apurinic/apyrimidinic (AP) endonuclease activities > AP-endonuclease (APE2)
Species: Populus trichocarpa
Database: MapMan bin assignment (PLAZA 5.0)
Identifier: 14.5.10.2
Parent bin: DNA damage response > base excision repair (BER) > apurinic/apyrimidinic (AP) endonuclease activities

Genes assigned to this bin (2):
- LOC18101085 (DNA-(apurinic or apyrimidinic site) endonuclease 2)
- LOC18099188 (DNA-(apurinic or apyrimidinic site) endonuclease 2)
